Alanine, aspartate and glutamate metabolism - Azospirillum doebereinerae
KEGG pathway adj00250
Organism: Azospirillum doebereinerae (Prokaryotes > Bacteria > Alphaproteobacteria > Azospirillum)
Derived from the reference map by orthology, which does not show that the pathway is active here.
Class: Metabolism > Amino acid metabolism

GABA (gamma-Aminobutyrate) shunt (module M00027, partly present)
1) L-Glutamate => 4-Aminobutanoate. Reaction R00261. No gene is listed for this step.
2) 4-Aminobutanoate <=> Succinate semialdehyde. 4-Aminobutanoate + 2-Oxoglutarate <=> Succinate semialdehyde + L-Glutamate (R01648, EC 2.6.1.19). Catalysed by 4-aminobutyrate aminotransferase / (S)-3-amino-2-methylpropionate transaminase / 5-aminovalerate transaminase: gabT (ACIU1J_18915). Alternatively: 4-Aminobutanoate + Pyruvate <=> Succinate semialdehyde + L-Alanine (R10178, EC 2.6.1.96). Catalysed by 4-aminobutyrate---pyruvate transaminase: ACIU1J_12800.
3) Succinate semialdehyde => Succinate. Succinate semialdehyde + NAD+ + H2O <=> Succinate + NADH + H+ (R00713, EC 1.2.1.16). Catalysed by succinate-semialdehyde dehydrogenase / glutarate-semialdehyde dehydrogenase: ACIU1J_18910, ACIU1J_20945. Alternatively: Succinate semialdehyde + NADP+ + H2O <=> Succinate + NADPH + H+ (R00714, EC 1.2.1.16, 1.2.1.79). Catalysed by succinate-semialdehyde dehydrogenase / glutarate-semialdehyde dehydrogenase: ACIU1J_18910, ACIU1J_20945.

Further reactions
- L-Glutamate <=> Ammonia + 2-Oxoglutarate. L-Glutamate + NAD+ + H2O <=> 2-Oxoglutarate + Ammonia + NADH + H+ (R00243, EC 1.4.1.2). Catalysed by glutamate dehydrogenase: ACIU1J_18625.
- L-Glutamate <=> Ammonia + 2-Oxoglutarate. L-Glutamate + NADP+ + H2O <=> 2-Oxoglutarate + Ammonia + NADPH + H+ (R00248, EC 1.4.1.13). Catalysed by glutamate synthase (NADPH) large chain: gltB (ACIU1J_12415); glutamate synthase (NADPH) small chain: ACIU1J_12420.
- L-Glutamine + 2-Oxoglutarate => L-Glutamate. 2 L-Glutamate + NADP+ <=> L-Glutamine + 2-Oxoglutarate + NADPH + H+ (R00114, EC 1.4.1.13). Catalysed by glutamate synthase (NADPH) large chain: gltB; glutamate synthase (NADPH) small chain: ACIU1J_12420.
- L-Glutamate => L-Glutamine. ATP + L-Glutamate + Ammonia <=> ADP + Orthophosphate + L-Glutamine (R00253, EC 6.3.1.2). Catalysed by glutamine synthetase: glnA (ACIU1J_07540).
- L-Glutamine => Ammonia + L-Glutamate. L-Glutamine + H2O <=> L-Glutamate + Ammonia (R00256, EC 3.5.1.2, 6.3.5.5). Catalysed by carbamoyl-phosphate synthase large subunit: carB (ACIU1J_08305); carbamoyl-phosphate synthase small subunit: carA (ACIU1J_01740); phosphoribosylformylglycinamidine synthase subunit PurQ / glutaminase: purQ (ACIU1J_00655).
- L-Glutamine => Carbamoyl phosphate. 2 ATP + L-Glutamine + HCO3- + H2O <=> 2 ADP + Orthophosphate + L-Glutamate + Carbamoyl phosphate (R00575, EC 6.3.5.5). Catalysed by carbamoyl-phosphate synthase large subunit: carB; carbamoyl-phosphate synthase small subunit: carA.
- L-Glutamine => D-Glucosamine 6-phosphate. L-Glutamine + D-Fructose 6-phosphate <=> L-Glutamate + D-Glucosamine 6-phosphate (R00768, EC 2.6.1.16). Catalysed by glutamine---fructose-6-phosphate transaminase (isomerizing): ACIU1J_31140.
- L-Glutamine => 5-Phosphoribosylamine. 5-Phosphoribosylamine + Diphosphate + L-Glutamate <=> L-Glutamine + 5-Phospho-alpha-D-ribose 1-diphosphate + H2O (R01072, EC 2.4.2.14). Catalysed by amidophosphoribosyltransferase: purF (ACIU1J_04270).
- (S)-1-Pyrroline-5-carboxylate <=> L-Glutamate. (S)-1-Pyrroline-5-carboxylate + NAD+ + 2 H2O <=> L-Glutamate + NADH + H+ (R00707, EC 1.2.1.88). Catalysed by RHH-type transcriptional regulator, proline utilization regulon repressor / proline dehydrogenase / delta 1-pyrroline-5-carboxylate dehydrogenase: putA (ACIU1J_18305).
- (S)-1-Pyrroline-5-carboxylate <=> L-Glutamate. (S)-1-Pyrroline-5-carboxylate + NADP+ + 2 H2O <=> L-Glutamate + NADPH + H+ (R00708, EC 1.2.1.88). Catalysed by RHH-type transcriptional regulator, proline utilization regulon repressor / proline dehydrogenase / delta 1-pyrroline-5-carboxylate dehydrogenase: putA.
- Pyruvate => L-Alanine. L-Alanine + NAD+ + H2O <=> Pyruvate + Ammonia + NADH + H+ (R00396, EC 1.4.1.1). Catalysed by alanine dehydrogenase: ald (ACIU1J_20080).
- L-Aspartate <=> Oxaloacetate. L-Aspartate + 2-Oxoglutarate <=> Oxaloacetate + L-Glutamate (R00355, EC 2.6.1.1). Catalysed by aspartate aminotransferase: ACIU1J_07700.
- L-Aspartate => Oxaloacetate. L-Aspartate + H2O + Oxygen <=> Oxaloacetate + Ammonia + Hydrogen peroxide (R00357, EC 1.4.3.16). Catalysed by L-aspartate oxidase: ACIU1J_20385.
- L-Asparagine => L-Aspartate. L-Asparagine + H2O <=> L-Aspartate + Ammonia (R00485, EC 3.5.1.1). Catalysed by L-asparaginase: ACIU1J_12300.
- L-Aspartate <=> L-Asparagine. ATP + L-Aspartate + L-Glutamine + H2O <=> AMP + Diphosphate + L-Asparagine + L-Glutamate (R00578, EC 6.3.5.4). Catalysed by asparagine synthase (glutamine-hydrolysing): asnB (ACIU1J_07255), asnB (ACIU1J_17025).
- L-Aspartate => N6-(1,2-Dicarboxyethyl)-AMP. GTP + IMP + L-Aspartate <=> GDP + Orthophosphate + N6-(1,2-Dicarboxyethyl)-AMP (R01135, EC 6.3.4.4). Catalysed by adenylosuccinate synthase: ACIU1J_18700.
- N6-(1,2-Dicarboxyethyl)-AMP => Fumarate. N6-(1,2-Dicarboxyethyl)-AMP <=> Fumarate + AMP (R01083, EC 4.3.2.2). Catalysed by adenylosuccinate lyase: purB (ACIU1J_01035).
- L-Aspartate => N-Carbamoyl-L-aspartate. Carbamoyl phosphate + L-Aspartate <=> Orthophosphate + N-Carbamoyl-L-aspartate (R01397, EC 2.1.3.2). Catalysed by aspartate carbamoyltransferase catalytic subunit: ACIU1J_05290.
- L-Aspartate => N-(L-Arginino)succinate. ATP + L-Citrulline + L-Aspartate <=> AMP + Diphosphate + N-(L-Arginino)succinate (R01954, EC 6.3.4.5). Catalysed by argininosuccinate synthase: ACIU1J_10485.
- N-(L-Arginino)succinate => Fumarate. N-(L-Arginino)succinate <=> Fumarate + L-Arginine (R01086, EC 4.3.2.1). Catalysed by argininosuccinate lyase: argH (ACIU1J_15075), argH (ACIU1J_22690), ACIU1J_31125.
